1,4-dihydroxy-2-naphthoate biosynthesis in Ottowia beijingensis

Class: Quinol/quinone metabolism. Proteins placed by automatic annotation (unreviewed entries).

Sub-pathway: 1,4-dihydroxy-2-naphthoate from chorismate
Step 6 of 7: 1,4-dihydroxy-2-naphthoyl-CoA synthase (EC 4.1.3.36). Genes: badI (H0I39_19195, A0A853IZL1)
  2-succinylbenzoyl-CoA + H(+) = 1,4-dihydroxy-2-naphthoyl-CoA + H2O [RHEA:26562]
